Atrazine degradation - Leptodesmis sichuanensis
KEGG pathway lsc00791
Organism: Leptodesmis sichuanensis (Prokaryotes > Bacteria > Cyanobacteriota > Leptodesmis)
Derived from the reference map by orthology, which does not show that the pathway is active here.
Class: Metabolism > Xenobiotics biodegradation and metabolism

[Reactions]
* Urea => CO2. Urea + H2O <=> CO2 + 2 Ammonia (R00131, EC 3.5.1.5). Catalysed by urease subunit alpha: ureC (KIK02_16620); urease subunit beta: KIK02_21845; urease subunit gamma: ureA (KIK02_21850).
* Urea => HCO3-. Urea + 2 H2O <=> HCO3- + 2 Ammonia (R13420, EC 3.5.1.5). Catalysed by urease subunit alpha: ureC; urease subunit beta: KIK02_21845; urease subunit gamma: ureA.
* Triuret + H2O <=> 1-Carboxybiuret + Ammonia (R13636, EC 3.5.2.-). Catalysed by triuret hydrolase: KIK02_13245.
